Lipoprotein biosynthesis (signal peptide cleavage) in Helicobacter pylori

Class: Protein modification. Proteins placed by automatic annotation (unreviewed entries).

Other members. Genes: lspA (Q9S0Q6)
